Pathway: Tryptophan metabolism - Saprospira grandis
KEGG pathway sgn00380
Organism: Saprospira grandis (Prokaryotes > Bacteria > Bacteroidota > Saprospira)
Genes are placed on KEGG's reference pathway by orthology. The organism may not use every step.
Class: Metabolism > Amino acid metabolism

Reactions
  L-Tryptophan => L-Formylkynurenine. L-Tryptophan + Oxygen <=> L-Formylkynurenine (R00678, EC 1.13.11.11). Catalysed by tryptophan 2,3-dioxygenase: SGRA_p0023.
  3-Hydroxy-L-kynurenine => 3-Hydroxyanthranilate. 3-Hydroxy-L-kynurenine + H2O <=> 3-Hydroxyanthranilate + L-Alanine (R02668, EC 3.7.1.3). Catalysed by kynureninase: SGRA_0523.
  5-Hydroxy-L-tryptophan => Serotonin. 5-Hydroxy-L-tryptophan <=> Serotonin + CO2 (R02701, EC 4.1.1.28). Catalysed by aromatic-L-amino-acid/L-tryptophan decarboxylase: SGRA_2370.
  L-Tryptophan => Tryptamine. L-Tryptophan <=> Tryptamine + CO2 (R00685, EC 4.1.1.105, 4.1.1.28). Catalysed by aromatic-L-amino-acid/L-tryptophan decarboxylase: SGRA_2370.
  3-Hydroxyanthranilate => Cinnavalininate. 2 3-Hydroxyanthranilate + 4 Oxygen <=> Cinnavalininate + 2 Superoxide + 2 Hydrogen peroxide + 2 H+ (R02670, EC 1.11.1.6). Catalysed by catalase: katE (SGRA_0959), katE (SGRA_3871).
  Indole-3-acetaldehyde => Indole-3-acetate. Indole-3-acetaldehyde + NAD+ + H2O <=> Indole-3-acetate + NADH + H+ (R02678, EC 1.2.1.3). Catalysed by aldehyde dehydrogenase (NAD+): SGRA_2632.
  L-Formylkynurenine => Formylanthranilate. L-Formylkynurenine + H2O <=> Formylanthranilate + L-Alanine (R03936, EC 3.7.1.3). Catalysed by kynureninase: SGRA_0523.
  L-Kynurenine => Anthranilate. L-Kynurenine + H2O <=> Anthranilate + L-Alanine (R00987, EC 3.7.1.3). Catalysed by kynureninase: SGRA_0523.
  2-Oxoadipate => Glutaryl-CoA. 2-Oxoadipate + CoA + NAD+ <=> Glutaryl-CoA + CO2 + NADH + H+ (R01933, EC 1.2.1.-). Catalysed by dihydrolipoyl dehydrogenase: lpd (SGRA_0741), lpd (SGRA_4094); 2-oxoglutarate dehydrogenase E2 component (dihydrolipoamide succinyltransferase): sucB (SGRA_2666), sucB (SGRA_3699).
  Glutaryl-CoA => Crotonoyl-CoA. Glutaryl-CoA + Electron-transferring flavoprotein <=> Crotonoyl-CoA + Reduced electron-transferring flavoprotein + CO2 (R02488, EC 1.3.8.6). Catalysed by glutaryl-CoA dehydrogenase: gcdH (SGRA_2970).
  Crotonoyl-CoA => (S)-3-Hydroxybutanoyl-CoA. (S)-3-Hydroxybutanoyl-CoA <=> Crotonoyl-CoA + H2O (R03026, EC 4.2.1.17). Catalysed by 3-hydroxyacyl-CoA dehydrogenase / enoyl-CoA hydratase / 3-hydroxybutyryl-CoA epimerase: fadJ (SGRA_2517).
  (S)-3-Hydroxybutanoyl-CoA => Acetoacetyl-CoA. (S)-3-Hydroxybutanoyl-CoA + NAD+ <=> Acetoacetyl-CoA + NADH + H+ (R01975, EC 1.1.1.35). Catalysed by 3-hydroxyacyl-CoA dehydrogenase / enoyl-CoA hydratase / 3-hydroxybutyryl-CoA epimerase: fadJ.
  Acetoacetyl-CoA => Acetyl-CoA. 2 Acetyl-CoA <=> CoA + Acetoacetyl-CoA (R00238, EC 2.3.1.9). Catalysed by acetyl-CoA C-acetyltransferase: atoB (SGRA_0116), atoB (SGRA_0779).
  5-Hydroxykynurenine => 5-Hydroxykynurenamine. 5-Hydroxykynurenamine + CO2 <=> 5-Hydroxykynurenine (R04909, EC 4.1.1.28). Catalysed by aromatic-L-amino-acid/L-tryptophan decarboxylase: SGRA_2370.
  5-Hydroxyindoleacetaldehyde => 5-Hydroxyindoleacetate. 5-Hydroxyindoleacetaldehyde + NAD+ + H2O <=> 5-Hydroxyindoleacetate + H+ + NADH (R04903, EC 1.2.1.3). Catalysed by aldehyde dehydrogenase (NAD+): SGRA_2632.
  Melatonin => 6-Hydroxymelatonin. Melatonin + [Reduced NADPH---hemoprotein reductase] + Oxygen <=> 6-Hydroxymelatonin + [Oxidized NADPH---hemoprotein reductase] + H2O (R03629, EC 1.14.14.1). Catalysed by cytochrome P450 / NADPH-cytochrome P450 reductase: SGRA_1002.
